A KEGG organism pathway
Organism: Sphingomonas piscis (Prokaryotes > Bacteria > Alphaproteobacteria > Sphingomonas)
The steps and any description are KEGG's general ones. This genome's genes are matched to them by orthology.

[Genes]
- G7077_12580: amino acid racemase [K01779; EC 5.1.1.13]

The pathway described above: Nonribosomal peptide structures - Sphingomonas piscis
KEGG pathway spii01054
Class: Metabolism > Metabolism of terpenoids and polyketides
